EMBL GEMs Thermovirga lienii DSM 17291: Transport, extracellular
Organism: Thermovirga lienii DSM 17291
24 reactions and 21 genes.
The model file names no subsystems; reactions are grouped by the subsystem or pathway that their identifiers have in BiGG, VMH, KEGG or MetaCyc, so a group may be only a fragment of its pathway.

reaction | equation | compartment | EC | gene rule | PMID
ACACt2: Acetoacetate transport via proton symport | Acetoacetate [extracellular space] + H+ [extracellular space] ⇌ Acetoacetate [cytosol] + H+ [cytosol] | several | - | WP_014163737.1 | -
ACALDt: Acetaldehyde reversible transport | Acetaldehyde [extracellular space] ⇌ Acetaldehyde [cytosol] | several | - | none (spontaneous) | -
ALAt2r: L alanine reversible transport via proton symport | L-Alanine [extracellular space] + H+ [extracellular space] ⇌ L-Alanine [cytosol] + H+ [cytosol] | several | - | WP_014162434.1 or WP_014163431.1 | -
ALAt4: Alanine-Sodium symporter | L-Alanine [extracellular space] + Sodium [extracellular space] → L-Alanine [cytosol] + Sodium [cytosol] | several | - | WP_014162434.1 or WP_014163431.1 | -
BUTt2r: Butyrate transport via proton symport, reversible | Butyrate (n-C4:0) [extracellular space] + H+ [extracellular space] ⇌ Butyrate (n-C4:0) [cytosol] + H+ [cytosol] | several | - | WP_014163737.1 | -
BZt: Benzoate transport (diffusion) | Benzoate [extracellular space] ⇌ Benzoate [cytosol] | several | - | none (spontaneous) | -
CHLt2: Choline transport via proton symport | Choline [extracellular space] + H+ [extracellular space] ⇌ Choline [cytosol] + H+ [cytosol] | several | - | - | -
CO2t: CO2 transporter via diffusion | CO2 [extracellular space] ⇌ CO2 [cytosol] | several | - | none (spontaneous) | -
GLYt2r: Glycine reversible transport via proton symport | Glycine [extracellular space] + H+ [extracellular space] ⇌ Glycine [cytosol] + H+ [cytosol] | several | - | WP_014162434.1 or WP_014163431.1 | -
H2Ot: H2O transport via diffusion | H2O [extracellular space] ⇌ H2O [cytosol] | several | - | none (spontaneous) | -
H2St | Hydrogen sulfide [extracellular space] ⇌ Hydrogen sulfide [cytosol] | several | - | none (spontaneous) | -
Kt2r: Potassium reversible transport  via proton symport | H+ [extracellular space] + Potassium [extracellular space] → H+ [cytosol] + Potassium [cytosol] | several | - | WP_014162186.1 or WP_014162884.1 or WP_014163567.1 or (WP_014162884.1 and WP_041445738.1) | -
NACt: Nicotinic acid transport | Nicotinate [extracellular space] → Nicotinate [cytosol] | several | - | - | -
NAt3_1: Sodium proton antiporter  HNA is 11 | Sodium [cytosol] + H+ [extracellular space] → H+ [cytosol] + Sodium [extracellular space] | several | - | WP_014162185.1 or WP_014162611.1 or WP_014162629.1 or WP_014162630.1 or WP_014162633.1 or WP_014162634.1 or WP_014163361.1 or WP_014163967.1 | -
NH4t: Ammonia reversible transport | Ammonium [extracellular space] ⇌ Ammonium [cytosol] | several | - | none (spontaneous) | -
O2t: O2 transport  diffusion | O2 [extracellular space] ⇌ O2 [cytosol] | several | - | none (spontaneous) | -
PNTOt4: Pantothenate sodium symporter | Sodium [extracellular space] + (R)-Pantothenate [extracellular space] ⇌ Sodium [cytosol] + (R)-Pantothenate [cytosol] | several | - | WP_014163537.1 | -
PROt2r: L proline reversible transport via proton symport | H+ [extracellular space] + L-Proline [extracellular space] ⇌ H+ [cytosol] + L-Proline [cytosol] | several | - | WP_014162498.1 or WP_014163365.1 or WP_014163728.1 | -
PROt4: Na+/Proline-L symporter | Sodium [extracellular space] + L-Proline [extracellular space] → Sodium [cytosol] + L-Proline [cytosol] | several | - | WP_014162498.1 or WP_014163948.1 | -
SPMDt3: Spermidine transport out via proton antiport | Spermidine [cytosol] + H+ [extracellular space] → H+ [cytosol] + Spermidine [extracellular space] | several | - | - | -
URAt: Uracil transport via facilated diffusion | Uracil [extracellular space] ⇌ Uracil [cytosol] | several | - | WP_041445985.1 | -
UREAt: Urea transport via facilitate diffusion | Urea [extracellular space] ⇌ Urea [cytosol] | several | - | - | -
URIt4: Uridine transport in via sodium symport | Sodium [extracellular space] + Uridine [extracellular space] → Sodium [cytosol] + Uridine [cytosol] | several | - | - | -
XANt: Xanthine reversible transport | Xanthine [extracellular space] ⇌ Xanthine [cytosol] | several | - | WP_041445985.1 | -